Target: KPLCE
Organism: Homo sapiens
Evidence: text mining, prediction, high-throughput screens or automatic expansion of pathway diagrams; not curated as such by hand
Identifier: Q5T750
Protein name: Protein KPLCE

Text-mined or predicted regulation:
1. Transcription factors without a cited paper, each regulates transcription of KPLCE: CTCF, FOXA1 [PAZAR, DoRothEA confidence D]

Intercellular roles and location: intracellular